MapMan bin: Amino acid metabolism > degradation > branched-chain amino acid > branched-chain alpha-keto acid dehydrogenase complex > dihydrolipoamide dehydrogenase component E3
Species: Allium sativum
Database: MapMan bin assignment (PLAZA 5.0)
Identifier: 4.2.7.2.3
Parent bin: Amino acid metabolism > degradation > branched-chain amino acid > branched-chain alpha-keto acid dehydrogenase complex

Genes assigned to this bin (3):
- Asa6G02163
- Asa3G01607
- Asa6G00064
